A KEGG organism pathway
Organism: Miniopterus natalensis (Natal long-fingered bat) (Eukaryotes > Animals > Mammals > Chiroptera)
Projected from a reference pathway through KEGG orthologs, so not all of it need apply to this organism.

[Interactions and regulation (reference wiring, genes placed by orthology)]
- Nicotine activates 107527910 [CHRNA7], CHRNA4/CHRNB2, CHRNA3/CHRNB4 and CHRNA3/CHRNB2.
- CHRNA4/CHRNB2 activates JAK2.
- JAK2 activates STAT3.
- STAT3 induces expression of IKBKE and CCND1.
- 107527910 [CHRNA7] activates ARRB1/ARRB2 and JAK2.
- ARRB1/ARRB2 activates SRC.
- SRC activates RAF1.
- RAF1 activates RB1.
- RB1 has lost its interaction with E2F1.
- E2F1 induces expression of BIRC5, XIAP, CDC6 and CDC25A.
- 4-(N-Nitrosomethylamino)-1-(3-pyridyl)-1-butanone activates 107527910 [CHRNA7], CHRNA4/CHRNB2, CHRNA3/CHRNB4 and CHRNA3/CHRNB2.
- N'-Nitrosonornicotine activates 107527910 [CHRNA7], CHRNA4/CHRNB2, CHRNA3/CHRNB4 and CHRNA3/CHRNB2.
- Calcium cation activates PIK3CB group (PIK3CB, PIK3CD, PIK3CA, PIK3R3, PIK3R1, PIK3R2) and HRAS/KRAS/NRAS.
- PIK3CB group activates Phosphatidylinositol-3,4,5-trisphosphate.
- Phosphatidylinositol-3,4,5-trisphosphate activates AKT3/AKT2/AKT1.
- AKT3/AKT2/AKT1 activates MTOR, NFKB1/RELA and BIRC5.
- HRAS/KRAS/NRAS activates RAF1.
- RAF1 activates MAP2K1/MAP2K2 by phosphorylation.
- MAP2K1/MAP2K2 activates MAPK1/MAPK3 by phosphorylation.
- MAPK1/MAPK3 activates FOS, JUN, MYC and BCL2.
- Serotonin indirectly activates PRKCA/PRKCB/PRKCG.
- PRKCA/PRKCB/PRKCG activates RAF1.
- Bombesin indirectly activates PRKCA/PRKCB/PRKCG.
- L-Adrenaline activates ADRB1/ADRB2/ADRB3.
- ADRB1/ADRB2/ADRB3 activates GNAS/107529353 [GNAS] and GNAI1/GNAI2/GNAI3.
- GNAI1/GNAI2/GNAI3 activates PIK3CB group.
- AKT3/AKT2/AKT1 inhibits BAD by phosphorylation.
- GNAS/107529353 [GNAS] activates ADCY1 group (ADCY1, ADCY2, ADCY3, ADCY4, ADCY5, ADCY6, ADCY7, ADCY8, ADCY9).
- ADCY1 group activates 3',5'-Cyclic AMP.
- 3',5'-Cyclic AMP activates PRKACB/PRKACA.
- PRKACB/PRKACA activates CREB1 group (CREB1, ATF2, ATF4, CREB3L3, CREB3L1, CREB3L4, CREB3L2, CREB3, CREB5, ATF6B) by phosphorylation.
- L-Noradrenaline activates ADRB1/ADRB2/ADRB3.
- Nicotine activates ADRB1/ADRB2/ADRB3 and CHRNA9.
- CHRNA9 activates PIK3CB group.
- PIK3CB group activates RPS6KA3 group (RPS6KA3, RPS6KA6, RPS6KA2, RPS6KA1).
- AKT3/AKT2/AKT1 activates ESR1/ESR2 by phosphorylation.
- RPS6KA3 group activates ESR1/ESR2.
- 4-(N-Nitrosomethylamino)-1-(3-pyridyl)-1-butanone activates ADRB1/ADRB2/ADRB3 and CHRNA9.
- Bisphenol A activates ESR1/ESR2.
- ESR1/ESR2 activates SRC.
- SRC activates HRAS/KRAS/NRAS.
- MAPK1/MAPK3 activates ESR1/ESR2 by phosphorylation.
- Estradiol-17beta activates ESR1/ESR2.
- Bisphenol A activates EGFR.
- EGFR activates GRB2.
- GRB2 activates SOS2/SOS1.
- SOS2/SOS1 activates HRAS/KRAS/NRAS.
- The complex of VDR/FOS/JUN + ESR1/ESR2 induces expression of CHRNA9 and CCND3.
- Arsenite/Sodium arsenite activates EGFR.
- EGFR activates PIK3CB group.
- AKT3/AKT2/AKT1 indirectly activates MTOR.
- MTOR inhibits EIF4EBP1 by phosphorylation.
- MTOR activates RPS6KB1/RPS6KB2 by phosphorylation.
- Progesterone activates PAQR7/PAQR8/PAQR5, PGR and AR.
- PAQR7/PAQR8/PAQR5 activates PIK3CB group.
- Medroxyprogesterone acetate activates PAQR7/PAQR8/PAQR5, the complex of PGR + SRC, PGR and AR.
- The complex of PGR + SRC activates PIK3CB group and GRB2.
- PGR induces expression of CCND1, TNFSF11, STAT5A/107528845 [STAT5B], BCL6, KLF5, KLF4, WNT1, NOTCH2 and JAG1.
- ESR1/ESR2 induces expression of EGF, FGF10 group (FGF10, FGF16, FGF20, FGF7, FGF9, FGF5, FGF22, FGF6, FGF18, FGF3, FGF8, FGF17) and DLL3/DLL1/DLL4.
- 2,3,7,8-Tetrachlorodibenzodioxin activates AHR.
- Benzo[a]pyrene activates AHR.
- Hexachlorobenzene activates AHR.
- 3,3',4,4',5-Pentachlorobiphenyl activates AHR.
- DDT activates NR1I3.
- The complex of AHR + ARNT induces expression of 107535216 [CYP1A1], CYP1B1, EPHX1 group (EPHX1, EPHX2, EPHX3, EPHX4), MGST1 group (MGST1, GSTA4, GSTT4, MGST2, GSTO2, GSTO1, MGST3, GSTM3, 107525824 [GST], 107525825 [GST], 107525831 [GST], 107530525 [GST], 107530526 [GST], 107530527 [GST], 107545231 [GST]) and UGT2A2 group (UGT2A2, 107526767 [UGT], 107530731 [UGT], 107530733 [UGT], 107541922 [UGT], 107541931 [UGT], 107545721 [UGT], 107545856 [UGT]).
- Bis(2-ethylhexyl)phthalate activates PPARA.
- Di(2-ethylhexyl) adipate activates PPARA.
- Nafenopin activates PPARA.
- Clofibrate activates PPARA.
- Phenobarbital activates NR1I3.
- Gemfibrozil activates PPARA.
- Trichloroacetate activates PPARA.
- The complex of NR1I3 + RXRA/RXRB/RXRG induces expression of 107540865 [CYP3A]/107540873 [CYP3A] and 107535216 [CYP1A1]/107535217 [CYP1A2].
- PPARA binds RXRA/RXRB/RXRG.

[Genes]
- 107526767: UDP-glucuronosyltransferase 2B31-like [K00699; EC 2.4.1.17]
- 107530731: UDP-glucuronosyltransferase 1-1-like [K00699; EC 2.4.1.17]
- 107530733: UDP-glucuronosyltransferase 1-10-like [K00699; EC 2.4.1.17]
- 107541922: UDP-glucuronosyltransferase 2B31-like [K00699; EC 2.4.1.17]
- UGT2A2 (107541929): UDP-glucuronosyltransferase 2A2 isoform X1 [K00699; EC 2.4.1.17]
- 107541931: UDP-glucuronosyltransferase 2A3-like [K00699; EC 2.4.1.17]
- 107545721: UDP-glucuronosyltransferase 2B4-like isoform X1 [K00699; EC 2.4.1.17]
- 107545856: UDP-glucuronosyltransferase 2B31-like [K00699; EC 2.4.1.17]
- MGST1 (107525285): microsomal glutathione S-transferase 1 [K00799; EC 2.5.1.18]
- GSTA4 (107525820): glutathione S-transferase A4 [K00799; EC 2.5.1.18]
- 107525824: glutathione S-transferase alpha-4-like [K00799; EC 2.5.1.18]
- 107525825: glutathione S-transferase A2-like [K00799; EC 2.5.1.18]
- 107525831: glutathione S-transferase A2 [K00799; EC 2.5.1.18]
- GSTT4 (107530448): glutathione S-transferase theta-4-like [K00799; EC 2.5.1.18]
- 107530525: glutathione S-transferase theta-1 [K00799; EC 2.5.1.18]
- 107530526: glutathione S-transferase theta-1-like [K00799; EC 2.5.1.18]
- 107530527: glutathione S-transferase theta-2B-like [K00799; EC 2.5.1.18]
- MGST2 (107534914): microsomal glutathione S-transferase 2 isoform X1 [K00799; EC 2.5.1.18]
- GSTO2 (107536433): glutathione S-transferase omega-2-like [K00799; EC 2.5.1.18]
- GSTO1 (107536478): glutathione S-transferase omega-1 [K00799; EC 2.5.1.18]
- MGST3 (107537949): microsomal glutathione S-transferase 3 [K00799; EC 2.5.1.18]
- 107545231: glutathione S-transferase Mu 1-like [K00799; EC 2.5.1.18]
- GSTM3 (107545232): glutathione S-transferase Mu 3 [K00799; EC 2.5.1.18]
- PIK3CB (107532628): phosphatidylinositol 4,5-bisphosphate 3-kinase catalytic subunit beta isoform isoform X1 [K00922; EC 2.7.1.153]
- PIK3CD (107538463): phosphatidylinositol 4,5-bisphosphate 3-kinase catalytic subunit delta isoform [K00922; EC 2.7.1.153]
- PIK3CA (107541106): phosphatidylinositol 4,5-bisphosphate 3-kinase catalytic subunit alpha isoform [K00922; EC 2.7.1.153]
- EPHX1 (107543604): epoxide hydrolase 1 [K01253; EC 3.3.2.9]
- BAD (107539805): bcl2-associated agonist of cell death [K02158]
- BCL2 (107545431): apoptosis regulator Bcl-2 [K02161]
- CDC6 (107528993): cell division control protein 6 [K02213]
- NFKB1 (107545508): nuclear factor NF-kappa-B p105 subunit isoform X1 [K02580]
- PIK3R3 (107526728): phosphatidylinositol 3-kinase regulatory subunit gamma [K02649]
- PIK3R1 (107529317): phosphatidylinositol 3-kinase regulatory subunit alpha isoform X1 [K02649]
- PIK3R2 (107535325): phosphatidylinositol 3-kinase regulatory subunit beta [K02649]
- PRKCA (107538300): protein kinase C alpha type [K02677; EC 2.7.11.13]
- HRAS (107542351): GTPase HRas isoform X1 [K02833]
- SOS2 (107525851): son of sevenless homolog 2 [K03099]
- SOS1 (107541780): son of sevenless homolog 1 isoform X1 [K03099]
- WNT1 (107528239): proto-oncogene Wnt-1 [K03209]
- HSP90AA1 (107536502): heat shock protein HSP 90-alpha [K04079]
- HSP90AB1 (107536915): heat shock protein HSP 90-beta [K04079]
- ADRB1 (107536422): beta-1 adrenergic receptor [K04141]
- ADRB2 (107540586): beta-2 adrenergic receptor [K04142]
- ADRB3 (107535434): LOW QUALITY PROTEIN: beta-3 adrenergic receptor [K04143]
- CACNA1A (107541038): voltage-dependent P/Q-type calcium channel subunit alpha-1A [K04344]
- PRKACB (107543188): cAMP-dependent protein kinase catalytic subunit beta isoform X1 [K04345; EC 2.7.11.11]
- PRKACA (107544336): cAMP-dependent protein kinase catalytic subunit alpha [K04345; EC 2.7.11.11]
- EGF (107534373): pro-epidermal growth factor [K04357]
- FGF10 (107526261): fibroblast growth factor 10 [K04358]
- FGF16 (107532758): fibroblast growth factor 16 [K04358]
- FGF20 (107534042): fibroblast growth factor 20 [K04358]
- FGF7 (107534875): fibroblast growth factor 7 [K04358]
- FGF9 (107536980): fibroblast growth factor 9 [K04358]
- FGF5 (107537102): fibroblast growth factor 5 [K04358]
- FGF22 (107538572): fibroblast growth factor 22 [K04358]
- FGF6 (107538886): fibroblast growth factor 6 [K04358]
- FGF18 (107540349): fibroblast growth factor 18 [K04358]
- FGF3 (107542168): fibroblast growth factor 3-like [K04358]
- FGF8 (107542543): fibroblast growth factor 8 [K04358]
- FGF17 (107543550): fibroblast growth factor 17 [K04358]
- EGFR (107525996): epidermal growth factor receptor isoform X1 [K04361; EC 2.7.10.1]
- GRB2 (107536618): growth factor receptor-bound protein 2 isoform X1 [K04364]
- RAF1 (107534729): RAF proto-oncogene serine/threonine-protein kinase [K04366; EC 2.7.11.1]
- MAP2K1 (107533801): dual specificity mitogen-activated protein kinase kinase 1 [K04368; EC 2.7.12.2]
- MAP2K2 (107525695): dual specificity mitogen-activated protein kinase kinase 2 [K04369; EC 2.7.12.2]
- MAPK1 (107530451): mitogen-activated protein kinase 1 [K04371; EC 2.7.11.24]
- MAPK3 (107541504): LOW QUALITY PROTEIN: mitogen-activated protein kinase 3 [K04371; EC 2.7.11.24]
- RPS6KA3 (107526793): ribosomal protein S6 kinase alpha-3 [K04373; EC 2.7.11.1]
- RPS6KA6 (107530622): ribosomal protein S6 kinase alpha-6 [K04373; EC 2.7.11.1]
- RPS6KA2 (107532955): ribosomal protein S6 kinase alpha-2 [K04373; EC 2.7.11.1]
- RPS6KA1 (107539953): ribosomal protein S6 kinase alpha-1 [K04373; EC 2.7.11.1]
- ATF4 (107531265): cyclic AMP-dependent transcription factor ATF-4 [K04374]
- MYC (107539494): myc proto-oncogene protein [K04377]
- FOS (107533821): LOW QUALITY PROTEIN: proto-oncogene c-Fos [K04379]
- ARRB1 (107524457): beta-arrestin-1 [K04439]
- ARRB2 (107528069): beta-arrestin-2 [K04439]
- JAK2 (107538122): tyrosine-protein kinase JAK2 [K04447; EC 2.7.10.2]
- JUN (107536966): transcription factor AP-1 [K04448]
- ATF2 (107532468): cyclic AMP-dependent transcription factor ATF-2 isoform X1 [K04450]
- AKT3 (107528331): RAC-gamma serine/threonine-protein kinase isoform X1 [K04456; EC 2.7.11.1]
- AKT2 (107534199): RAC-beta serine/threonine-protein kinase isoform X1 [K04456; EC 2.7.11.1]
- AKT1 (107542383): RAC-alpha serine/threonine-protein kinase [K04456; EC 2.7.11.1]
- CCND1 (107537434): G1/S-specific cyclin-D1 [K04503]
- GNAI1 (107540752): guanine nucleotide-binding protein G(i) subunit alpha-1 [K04630]
- GNAI2 (107545079): guanine nucleotide-binding protein G(i) subunit alpha-2 [K04630]
- GNAI3 (107545320): guanine nucleotide-binding protein G(k) subunit alpha [K04630]
- GNAS (107529329): guanine nucleotide-binding protein G(s) subunit alpha isoforms short isoform X1 [K04632]
- 107529353: neuroendocrine secretory protein 55-like [K04632]
- RPS6KB1 (107530082): ribosomal protein S6 kinase beta-1 isoform X1 [K04688; EC 2.7.11.1]
- RPS6KB2 (107537414): ribosomal protein S6 kinase beta-2 isoform X1 [K04688; EC 2.7.11.1]
- STAT3 (107528938): signal transducer and activator of transcription 3 isoform X1 [K04692]
- XIAP (107524984): E3 ubiquitin-protein ligase XIAP [K04725; EC 2.3.2.27]
- RELA (107533544): transcription factor p65 [K04735]
- CHRNA3 (107534467): neuronal acetylcholine receptor subunit alpha-3 [K04805]
- CHRNA4 (107529071): neuronal acetylcholine receptor subunit alpha-4 isoform X1 [K04806]
- 107527910: nicotinic acetylcholine receptor alpha-7 [K04809]
- CHRNA9 (107533285): nicotinic acetylcholine receptor alpha-9 [K04810]
- CHRNB2 (107543725): neuronal acetylcholine receptor subunit beta-2 [K04813]
- CHRNB4 (107534468): neuronal acetylcholine receptor subunit beta-4 [K04815]
- CACNA1B (107536136): voltage-dependent N-type calcium channel subunit alpha-1B [K04849]
- CACNA1C (107546425): voltage-dependent L-type calcium channel subunit alpha-1C isoform X1 [K04850]
- CACNA1D (107534931): voltage-dependent L-type calcium channel subunit alpha-1D isoform X1 [K04851]
- CACNA1F (107541372): LOW QUALITY PROTEIN: voltage-dependent L-type calcium channel subunit alpha-1F [K04853]
- CACNA1S (107536018): voltage-dependent L-type calcium channel subunit alpha-1S [K04857]
- VEGFA (107536886): vascular endothelial growth factor A isoform X1 [K05448]
- TNFSF11 (107531354): tumor necrosis factor ligand superfamily member 11 [K05473]
- SRC (107542143): proto-oncogene tyrosine-protein kinase Src [K05704; EC 2.7.10.2]
- CREB1 (107524712): cyclic AMP-responsive element-binding protein 1 isoform X1 [K05870]
- DLL3 (107534146): delta-like protein 3 [K06051]
- DLL1 (107537014): delta-like protein 1 [K06051]
- DLL4 (107542965): delta-like protein 4 [K06051]
- JAG1 (107536358): protein jagged-1 [K06052]
- RB1 (107531399): retinoblastoma-associated protein isoform X1 [K06618]
- CDC25A (107529418): M-phase inducer phosphatase 1 isoform X1 [K06645; EC 3.1.3.48]
- MTOR (107540994): serine/threonine-protein kinase mTOR [K07203; EC 2.7.11.1]
- EIF4EBP1 (107535229): eukaryotic translation initiation factor 4E-binding protein 1 [K07205]
- IKBKE (107538891): inhibitor of nuclear factor kappa-B kinase subunit epsilon [K07211; EC 2.7.11.10]
- PPARA (107544345): peroxisome proliferator-activated receptor alpha isoform X1 [K07294]
- 107535216: cytochrome P450 1A1 [K07408; EC 1.14.14.1]
- 107535217: LOW QUALITY PROTEIN: cytochrome P450 1A2-like [K07409; EC 1.14.14.1]
- CYP1B1 (107541766): cytochrome P450 1B1 [K07410; EC 1.14.14.1]
- 107540865: cytochrome P450 3A12-like [K07424; EC 1.14.14.1]
- 107540873: cytochrome P450 3A4-like [K07424; EC 1.14.14.1]
- KRAS (107525258): GTPase KRas [K07827]
- NRAS (107545303): GTPase NRas [K07828]
- ADCY1 (107526004): adenylate cyclase type 1 [K08041; EC 4.6.1.1]
- ADCY2 (107540528): adenylate cyclase type 2 [K08042; EC 4.6.1.1]
- ADCY3 (107534062): adenylate cyclase type 3 [K08043; EC 4.6.1.1]
- ADCY4 (107531740): adenylate cyclase type 4 [K08044; EC 4.6.1.1]
- ADCY5 (107527242): adenylate cyclase type 5 isoform X1 [K08045; EC 4.6.1.1]
- ADCY6 (107528232): adenylate cyclase type 6 isoform X1 [K08046; EC 4.6.1.1]
- ADCY7 (107531029): adenylate cyclase type 7 [K08047; EC 4.6.1.1]
- ADCY8 (107539500): adenylate cyclase type 8 isoform X1 [K08048; EC 4.6.1.1]
- ADCY9 (107535777): adenylate cyclase type 9 isoform X1 [K08049; EC 4.6.1.1]
- RXRA (107524613): retinoic acid receptor RXR-alpha [K08524]
- RXRB (107542678): retinoic acid receptor RXR-beta [K08525]
- RXRG (107537950): retinoic acid receptor RXR-gamma [K08526]
- VDR (107528141): vitamin D3 receptor [K08539]
- NR1I3 (107535099): LOW QUALITY PROTEIN: nuclear receptor subfamily 1 group I member 3 [K08541]
- ESR1 (107535956): estrogen receptor [K08550]
- ESR2 (107545662): estrogen receptor beta [K08551]
- PGR (107532393): progesterone receptor [K08556]
- AR (107530204): androgen receptor isoform X1 [K08557]
- EPHX2 (107538569): bifunctional epoxide hydrolase 2 [K08726; EC 3.3.2.10, 3.1.3.76]
- BIRC5 (107532046): baculoviral IAP repeat-containing protein 5 [K08731]
- CREB5 (107544390): cyclic AMP-responsive element-binding protein 5 isoform X1 [K09047]
- CREB3L3 (107525737): cyclic AMP-responsive element-binding protein 3-like protein 3 isoform X1 [K09048]
- CREB3L1 (107530327): cyclic AMP-responsive element-binding protein 3-like protein 1 [K09048]
- CREB3L4 (107543873): cyclic AMP-responsive element-binding protein 3-like protein 4 [K09048]
- CREB3L2 (107544136): cyclic AMP-responsive element-binding protein 3-like protein 2 isoform X1 [K09048]
- CREB3 (107544933): cyclic AMP-responsive element-binding protein 3 [K09048]
- ATF6B (107539006): cyclic AMP-dependent transcription factor ATF-6 beta isoform X1 [K09049]
- AHR (107540327): aryl hydrocarbon receptor isoform X1 [K09093]
- ARNT (107539126): aryl hydrocarbon receptor nuclear translocator isoform X1 [K09097]
- KLF5 (107539875): Krueppel-like factor 5 [K09206]
- HSP90B1 (107545155): endoplasmin [K09487]
- CCND3 (107536896): G1/S-specific cyclin-D3 isoform X1 [K10152]
- STAT5A (107528939): signal transducer and activator of transcription 5A isoform X1 [K11223]
- 107528845: signal transducer and activator of transcription 5B-like [K11224]
- KPNB1 (107529029): importin subunit beta-1 [K14293]
- KPNA5 (107526290): importin subunit alpha-6/7 [K15042]
- KPNA6 (107540751): importin subunit alpha-6/7 [K15042]
- KPNA7 (107525039): importin subunit alpha-1/8 [K15043]
- KPNA2 (107530754): importin subunit alpha-1/8 [K15043]
- BCL6 (107527304): B-cell lymphoma 6 protein [K15618]
- PTGES3 (107546196): prostaglandin E synthase 3 isoform X1 [K15730; EC 5.3.99.3]
- E2F1 (107527747): transcription factor E2F1 [K17454]
- AIPL1 (107528011): aryl-hydrocarbon-interacting protein-like 1 [K17767]
- AIP (107537438): AH receptor-interacting protein isoform X1 [K17767]
- KLF4 (107537633): Krueppel-like factor 4 isoform X1 [K17846]
- FGF2 (107529795): fibroblast growth factor 2 [K18497]
- PRKCB (107544745): protein kinase C beta type [K19662; EC 2.7.11.13]
- PRKCG (107540426): protein kinase C gamma type [K19663; EC 2.7.11.13]
- NOTCH2 (107545296): neurogenic locus notch homolog protein 2 isoform X1 [K20994]
- EPHX3 (107534291): epoxide hydrolase 3 [K22368; EC 3.3.2.10]
- EPHX4 (107525111): epoxide hydrolase 4 [K22369; EC 3.3.-.-]
- KPNA3 (107531413): importin subunit alpha-4 isoform X1 [K23583]
- KPNA4 (107539301): importin subunit alpha-3 [K23583]
- KPNA1 (107527235): importin subunit alpha-5 [K23940]
- PAQR7 (107542231): membrane progestin receptor alpha [K25039]
- PAQR8 (107534661): membrane progestin receptor beta [K25040]
- PAQR5 (107525847): membrane progestin receptor gamma [K25041]

Name of this pathway: Chemical carcinogenesis - receptor activation - Miniopterus natalensis (Natal long-fingered bat)
KEGG pathway mna05207
Class: Human Diseases > Cancer: overview

Carcinogenesis is a multistage process that consists of initiation, promotion, and progression stages. Chemicals or environmental factors may act at any of these stages to induce and/or enhance the carcinogenic process. Based on their mode-of-action, carcinogens can be classified as genotoxic or non-genotoxic. Genotoxic agent begins their action at the deoxyribonucleic acid (DNA) level, causing DNA damage through several mechanisms. Non-genotoxic carcinogens are chemicals that cause the development of tumors through multiple non-genotoxic events and epigenetic alterations without direct interaction with DNA. One non-genotoxic mechanism involves receptor activation. Biological mechanisms involving receptor activation fall into two broad categories: (i) those that involve cell surface receptors and some intracellular receptors that activate signal transduction pathways, resulting in biological responses, including gene transcription, and (ii) those that involve intracellular receptors that translocate into the nucleus and act as transcription factors regulating gene expression. Both classes of receptors can be involved in mechanisms of carcinogenesis.
